# Protein export - Cynara cardunculus var. scolymus (artichoke)
KEGG pathway ccav03060
Organism: Cynara cardunculus var. scolymus (artichoke) (Eukaryotes > Plants > Eudicots > Daisy family)
Derived from the reference map by orthology, which does not show that the pathway is active here.
Class: Genetic Information Processing > Folding, sorting and degradation

Genes
- 112503949: inner membrane protein PPF-1, chloroplastic-like [K03217]
- 112524585: ALBINO3-like protein 1, chloroplastic [K03217]
- 112527835: mitochondrial inner membrane protein OXA1-like [K03217]
- 112502415: LOW QUALITY PROTEIN: protein translocase subunit SECA2, chloroplastic [K03070; EC 7.4.2.8]
- 112517915: protein translocase subunit SecA, chloroplastic isoform X1 [K03070; EC 7.4.2.8]
- 112508923: signal recognition particle 54 kDa protein 2-like [K03106; EC 3.6.5.4]
- 112518100: signal recognition particle 54 kDa protein, chloroplastic isoform X1 [K03106; EC 3.6.5.4]
- 112511295: signal recognition particle 54 kDa protein 2 [K03106; EC 3.6.5.4]
- 112529500: cell division protein FtsY homolog, chloroplastic isoform X1 [K03110]
- 112507314: preprotein translocase subunit SCY1, chloroplastic [K10956]
- 112518991: protein transport protein Sec61 subunit alpha-like [K10956]
- 112523308: protein transport protein Sec61 subunit alpha-like [K10956]
- LOC112522096 (112522096): protein transport protein Sec61 subunit beta [K09481]
- LOC112522551 (112522551): protein transport protein Sec61 subunit beta-like [K09481]
- LOC112526810 (112526810): protein transport protein Sec61 subunit beta-like [K09481]
- 112514864: protein transport protein Sec61 subunit gamma-1 [K07342]
- 112511564: protein transport protein Sec61 subunit gamma-like [K07342]
- 112521288: uncharacterized protein LOC112521288 [K12275]
- LOC112507287 (112507287): dnaJ protein ERDJ2A-like [K09540]
- LOC112518181 (112518181): dnaJ protein ERDJ2-like isoform X1 [K09540]
- LOC112527294 (112527294): luminal-binding protein [K09490; EC 5.6.1.10]
- LOC112521086 (112521086): luminal-binding protein-like [K09490; EC 5.6.1.10]
- LOC112529218 (112529218): luminal-binding protein 5 [K09490; EC 5.6.1.10]
- 112508146: signal recognition particle 9 kDa protein-like [K03109]
- 112513556: signal recognition particle 9 kDa protein-like [K03109]
- 112527148: signal recognition particle 14 kDa protein [K03104]
- 112521042: signal recognition particle subunit SRP72 [K03108]
- 112509567: signal recognition particle subunit SRP68 [K03107]
- 112529578: signal recognition particle 19 kDa protein-like [K03105]
- 112527190: signal recognition particle 19 kDa protein-like [K03105]
- 112527191: signal recognition particle 19 kDa protein-like [K03105]
- LOC112506786 (112506786): signal recognition particle receptor subunit alpha [K13431]
- 112529287: signal recognition particle receptor subunit beta-like [K12272]
- LOC112520005 (112520005): ATPase ARSA1 [K01551; EC 7.3.2.7, 7.3.-.-]
- LOC112529354 (112529354): ATPase ARSA2-like [K01551; EC 7.3.2.7, 7.3.-.-]
- LOC112520502 (112520502): ATPase ARSA1 isoform X1 [K01551; EC 7.3.2.7, 7.3.-.-]
- LOC112526744 (112526744): ATPase ARSA2-like [K01551; EC 7.3.2.7, 7.3.-.-]
- 112510355: Golgi to ER traffic protein 4 homolog [K23387]
- 112514286: small glutamine-rich tetratricopeptide repeat-containing protein [K16365]
- 112513267: uncharacterized protein LOC112513267 isoform X1 [K22384]
- 112515161: uncharacterized protein LOC112515161 [K22384]
- 112517257: transmembrane protein 208 homolog [K27164]
- 112501456: sec-independent protein translocase protein TATA, chloroplastic-like [K03116]
- 112515352: sec-independent protein translocase protein TATA, chloroplastic-like [K03116]
- 112527608: sec-independent protein translocase protein TATC, chloroplastic-like [K03118]
- 112522560: sec-independent protein translocase protein TATC, chloroplastic-like [K03118]
- 112500317: chloroplast processing peptidase [K03100; EC 3.4.21.89]
- 112511474: thylakoidal processing peptidase 1, chloroplastic-like [K03100; EC 3.4.21.89]
- 112525349: probable signal peptidase complex subunit 1 isoform X1 [K12946; EC 3.4.-.-]
- 112527627: probable signal peptidase complex subunit 1 [K12946; EC 3.4.-.-]
- 112525104: probable signal peptidase complex subunit 2 [K12947; EC 3.4.-.-]
- 112524721: probable signal peptidase complex subunit 2 [K12947; EC 3.4.-.-]
- 112521156: signal peptidase complex subunit 3A-like [K12948; EC 3.4.-.-]
- 112519783: signal peptidase complex subunit 3B-like [K12948; EC 3.4.-.-]
- 112509365: signal peptidase complex catalytic subunit SEC11C-like [K13280; EC 3.4.21.89]
- 112525803: signal peptidase complex catalytic subunit SEC11A-like [K13280; EC 3.4.21.89]
- 112502195: mitochondrial inner membrane protease subunit 1-like isoform X1 [K09647; EC 3.4.21.-]
- 112516618: mitochondrial inner membrane protease subunit 1 [K09647; EC 3.4.21.-]
- 112510059: mitochondrial inner membrane protease subunit 2-like [K09648; EC 3.4.21.-]
- 112515663: mitochondrial inner membrane protease subunit 2-like isoform X1 [K09648; EC 3.4.21.-]
